Aromatic Compound degradation in Roseicitreum antarcticum CGMCC 1 8894
Subsystem of EMBL GEMs Roseicitreum antarcticum CGMCC 1 8894, a genome-scale metabolic model of Roseicitreum antarcticum CGMCC 1 8894. It holds 7 reactions and 4 genes.
The model file names no subsystems; reactions are grouped by the subsystem or pathway that their identifiers have in BiGG, VMH, KEGG or MetaCyc, so a group may be only a fragment of its pathway.

1. Benzoylsuccinyl-CoA thiolase
   Coenzyme A + 4 H+ + O-Succinylbenzoyl-CoA <=> Succinyl-CoA + Benzoyl-CoA  (cytosol)

2. Succinyl:4-hydroxybenzoate CoA transferase
   4-Hydroxybenzoate + Succinyl-CoA <=> Succinate + 4 hydroxybenoyl CoA  (cytosol)

3. Benzyl alcohol dehydrogenase, EC 1.1.1.90
   Nicotinamide adenine dinucleotide + Benzyl alcohol <=> H+ + Nicotinamide adenine dinucleotide - reduced + Benzaldehyde  (cytosol)
   Genes: WP_092888486.1

4. Benzaldehyde dehydrogenase, EC 1.2.1.29
   H2O + Nicotinamide adenine dinucleotide + Benzaldehyde => 2 H+ + Nicotinamide adenine dinucleotide - reduced + Benzoate  (cytosol)
   Genes: WP_092890635.1

5. Benzoate CoA ligase, EC 6.2.1.25
   ATP + Coenzyme A + 4 H+ + Benzoate => AMP + Diphosphate + Benzoyl-CoA  (cytosol)
   Genes: WP_092891376.1

6. VNDH 2, EC 1.2.1.64
   H2O + Nicotinamide adenine dinucleotide + 4-Hydroxybenzaldehyde => 4-Hydroxybenzoate + 2 H+ + Nicotinamide adenine dinucleotide - reduced  (cytosol)
   Genes: WP_092890514.1 or WP_092890635.1

7. 4-hydroxybenzoate--coenzyme A ligase, EC 6.2.1.27
   4-Hydroxybenzoate + ATP + Coenzyme A => AMP + Diphosphate + 4 hydroxybenoyl CoA  (cytosol)
   Genes: WP_092891376.1

Genes: WP_092891376.1, WP_092888486.1, WP_092890635.1, WP_092890514.1